Organism: Vespula vulgaris. Proteins placed by automatic annotation (unreviewed entries).

Sub-pathway: malonyl-CoA from acetyl-CoA
Step 1 of 1: biotin carboxylase (EC 6.3.4.14); acetyl-CoA carboxylase (EC 6.4.1.2). Genes: HZH66_003668 (A0A834ND17)
  N(6)-biotinyl-L-lysyl-[protein] + hydrogencarbonate + ATP = N(6)-carboxybiotinyl-L-lysyl-[protein] + ADP + phosphate + H(+) [RHEA:13501]
  hydrogencarbonate + acetyl-CoA + ATP = malonyl-CoA + ADP + phosphate + H(+) [RHEA:11308]

Pathway: malonyl-CoA biosynthesis (lipid metabolism) in Vespula vulgaris.
